Menaquinone biosynthesis in Thiothrix caldifontis

Class: Quinol/quinone metabolism. Proteins placed by automatic annotation (unreviewed entries).

Sub-pathway: menaquinol from 1,4-dihydroxy-2-naphthoate
Step 2 of 2: demethylmenaquinone methyltransferase (EC 2.1.1.163); 2-methoxy-6-polyprenyl-1,4-benzoquinol methylase (EC 2.1.1.201). Genes: ubiE (SAMN05660964_01667, A0A1H4BHF0)
  a 2-demethylmenaquinol + S-adenosyl-L-methionine = a menaquinol + S-adenosyl-L-homocysteine + H(+) [RHEA:42640]
  a 2-methoxy-6-(all-trans-polyprenyl)benzene-1,4-diol + S-adenosyl-L-methionine = a 5-methoxy-2-methyl-3-(all-trans-polyprenyl)benzene-1,4-diol + S-adenosyl-L-homocysteine + H(+) [RHEA:28286]

Not placed at a step:
Other members. Genes: SAMN05660964_00467 (A0A1H3WIQ2)
